# Chromatin organisation > nucleosome remodeling > INO80 chromatin remodeling complex > ATPase component Ino80

Organism: Sorghum bicolor
Source: MapMan bin assignment (PLAZA 5.0)

Genes assigned to this bin (1):
- LOC8082649 (DNA helicase INO80)

Identifier: 12.4.3.1
Parent bin: Chromatin organisation > nucleosome remodeling > INO80 chromatin remodeling complex
